Organism: Parenemella sanctibonifatiensis. Proteins placed by automatic annotation (unreviewed entries).

Sub-pathway: L-valine from pyruvate
Step 1 of 4: acetolactate synthase (EC 2.2.1.6). Genes: CGZ91_07525 (A0A255EIE1), CGZ91_07520 (A0A255ENW7)
  2 pyruvate + H(+) = (2S)-2-acetolactate + CO2 [RHEA:25249]
Step 2 of 4: ketol-acid reductoisomerase (NADP(+)) (EC 1.1.1.86); ketol-acid reductoisomerase [NAD(P)(+)] (EC 1.1.1.383). Genes: ilvC (CGZ91_07515, A0A255EPS0)
  (2R)-2,3-dihydroxy-3-methylbutanoate + NADP(+) = (2S)-2-acetolactate + NADPH + H(+) [RHEA:22068]
  (2R,3R)-2,3-dihydroxy-3-methylpentanoate + NADP(+) = (S)-2-ethyl-2-hydroxy-3-oxobutanoate + NADPH + H(+) [RHEA:13493]
Step 3 of 4: dihydroxy-acid dehydratase (EC 4.2.1.9). Genes: ilvD (CGZ91_12895, A0A255EC68), ilvD (CGZ91_06535, A0A255ENR8)
  (2R)-2,3-dihydroxy-3-methylbutanoate = 3-methyl-2-oxobutanoate + H2O [RHEA:24809]
  (2R,3R)-2,3-dihydroxy-3-methylpentanoate = (S)-3-methyl-2-oxopentanoate + H2O [RHEA:27694]
Step 4 of 4: branched-chain-amino-acid transaminase (EC 2.6.1.42). Genes: CGZ91_07490 (A0A255EJ65)
  L-valine + 2-oxoglutarate = 3-methyl-2-oxobutanoate + L-glutamate [RHEA:24813]
  L-leucine + 2-oxoglutarate = 4-methyl-2-oxopentanoate + L-glutamate [RHEA:18321]
  L-isoleucine + 2-oxoglutarate = (S)-3-methyl-2-oxopentanoate + L-glutamate [RHEA:24801]

Pathway: L-valine biosynthesis (amino-acid biosynthesis) in Parenemella sanctibonifatiensis.
